Isopentenyl diphosphate biosynthesis via DXP pathway in Paenirhodobacter ferrireducens

Class: Isoprenoid biosynthesis. Proteins placed by automatic annotation (unreviewed entries).

Sub-pathway: isopentenyl diphosphate from 1-deoxy-D-xylulose 5-phosphate
Step 1 of 6: 1-deoxy-D-xylulose-5-phosphate reductoisomerase (EC 1.1.1.267). Genes: dxr (EOW65_02510, A0A443LTG8)
  2-C-methyl-D-erythritol 4-phosphate + NADP(+) = 1-deoxy-D-xylulose 5-phosphate + NADPH + H(+) [RHEA:13717]
Step 3 of 6: 4-(cytidine 5'-diphospho)-2-C-methyl-D-erythritol kinase (EC 2.7.1.148). Genes: ispE (EOW65_05385, A0A443LP90)
  4-CDP-2-C-methyl-D-erythritol + ATP = 4-CDP-2-C-methyl-D-erythritol 2-phosphate + ADP + H(+) [RHEA:18437]
Step 4 of 6: 2-C-methyl-D-erythritol 2,4-cyclodiphosphate synthase (EC 4.6.1.12); 2-C-methyl-D-erythritol 4-phosphate cytidylyltransferase (EC 2.7.7.60). Genes: ispDF (EOW65_16870, A0A443L8E3)
  4-CDP-2-C-methyl-D-erythritol 2-phosphate = 2-C-methyl-D-erythritol 2,4-cyclic diphosphate + CMP [RHEA:23864]
  2-C-methyl-D-erythritol 4-phosphate + CTP + H(+) = 4-CDP-2-C-methyl-D-erythritol + diphosphate [RHEA:13429]
Step 5 of 6: (E)-4-hydroxy-3-methylbut-2-enyl-diphosphate synthase (flavodoxin) (EC 1.17.7.3). Genes: ispG (EOW65_00315, A0A443LUR6)
  (2E)-4-hydroxy-3-methylbut-2-enyl diphosphate + oxidized [flavodoxin] + H2O + 2 H(+) = 2-C-methyl-D-erythritol 2,4-cyclic diphosphate + reduced [flavodoxin] [RHEA:43604]
Step 6 of 6: 4-hydroxy-3-methylbut-2-enyl diphosphate reductase (EC 1.17.7.4). Genes: ispH (EOW65_16470, A0A443L8P1)
  isopentenyl diphosphate + 2 oxidized [2Fe-2S]-[ferredoxin] + H2O = (2E)-4-hydroxy-3-methylbut-2-enyl diphosphate + 2 reduced [2Fe-2S]-[ferredoxin] + 2 H(+) [RHEA:24488]
  dimethylallyl diphosphate + 2 oxidized [2Fe-2S]-[ferredoxin] + H2O = (2E)-4-hydroxy-3-methylbut-2-enyl diphosphate + 2 reduced [2Fe-2S]-[ferredoxin] + 2 H(+) [RHEA:24825]
